Organism: Daucus carota subsp. Sativus
Source: CarrotCyc enzyme list, placed on PMN pathways by enzyme name (computationally predicted pathway/genome database)

Reaction steps:
1. S-adenosyl-L-methionine + uroporphyrinogen-III => H+ + S-adenosyl-L-homocysteine + precorrin-1 (EC 2.1.1.107)
   enzyme: S-adenosyl-L-methionine:uroporphyrinogen-III C-methyltransferase, encoded by DCAR_006305
2. S-adenosyl-L-methionine + precorrin-1 => S-adenosyl-L-homocysteine + precorrin-2 (EC 2.1.1.107)
   enzyme: S-adenosyl-L-methionine:precorrin-1 C-methyltransferase, encoded by DCAR_006305
3. precorrin-2 + NAD+ => 2 H+ + sirohydrochlorin + NADH (EC 1.3.1.76)
   no enzyme is linked to this step in the database
4. sirohydrochlorin + Fe2+ => 2 H+ + siroheme (EC 4.99.1.4)
   enzyme: sirohydrochlorin ferrochelatase, encoded by DCAR_011246

Genes (2): DCAR_006305, DCAR_011246

Pathway name: siroheme biosynthesis

Identifier: PWY-5194
Pathway class: Porphyrin Compound Biosynthesis
Linked pathways: uroporphyrinogen-III -> tetrapyrrole biosynthesis I (from glutamate)
Evidence in the reference record: experimental

Summary (from the reference record of this pathway):
General background: Siroheme is an iron-containing isobacteriochlorin, a modified tetrapyrrole similar in structure to both heme and chlorophyll that was discovered in 1973 [PMID 4583265]. Siroheme is covalently coupled to an iron-sulfur cluster ([FeS]) to form an electronically integrated metallo-cofactor for delivering electrons to substrate. Siroheme biosynthesis starts by the same route as other tetrapyrroles (see tetrapyrrole biosynthesis I (from glutamate)) and branches out on the intermediate uroporphyrinogen-III. Methylation of uroporphyrinogen-III directs it toward siroheme biosynthesis (this pathway), a heme-like prosthetic group that is found in only two but indispensable plant enzymes, sulfite and nitrite reductases [PMID 9006913]. On the other side decarboxylation of uroporphyrinogen-III results in chlorophyllide a biosynthesis I (aerobic, light-dependent) [PMID 14633982] and/or heme biosynthesis II (anaerobic) [PMID 17416636]. About the pathway: For siroheme synthesis, methylation occurs at positions 2 and 7, forming dihydrosirohydrochlorin (also known as precorrin-2) [PMID 8953249] [PMID 9006913]. The enzyme that catalyzes this reaction(s), uroporphyrin III methyltransferase, requires S-adenosyl-L-methionine as a methyl donor, and has been located in the chloroplast which coincides with the localization of other tetrapyrrole biosynthetic enzymes as well as sulfite and nitrite reductase, for which siroheme constitutes a prosthetic group. For instance, through nitrate metabolism many diverse responses at the mRNA level in Arabidopsis thaliana have been demonstrated to occur that involve various enzymes of essential metabolic and signaling pathways [PMID 10948265]. In contrast to the trifunctional counterpart enzyme in bacteria the corresponding steps in plants are catalyzed by single enzymes [PMID 9006913]. The second step of the three step pathway to siroheme, the oxidation of precorrin-2 to sirohydrochlorin is catalyzed by precorrin-2 dehydrogenase, an enzyme that has not yet been characterized in plants. The final step, the chalation of ferrous iron to sirohydrochlorin forming siroheme is catalyzed by sirohydrochlorin ferrochelatase possessing an integral Fe-S center which has been discussed as indication to the close association with the metabolism of sulfur and iron [PMID 15545265].
